Cytoskeleton organisation > microfilament network > myosin microfilament-based motor protein activities > myosin receptor (MyoB)
Zea mays, MapMan bin assignment (MapMan store resource 537)

Identifier: 20.2.4.3
Parent bin: Cytoskeleton organisation > microfilament network > myosin microfilament-based motor protein activities

Genes assigned to this bin (6):
LOC100272425, LOC100279864, LOC103625957, LOC103639338, LOC103639581, LOC103643883
